DNA replication in Larkinella rosea

Class: Genetic information processing. Proteins placed by automatic annotation (unreviewed entries).

Member: ribonucleoside-diphosphate reductase (EC 1.17.4.1). Genes: EHT25_28325 (A0A3P1BCQ4)
  a 2'-deoxyribonucleoside 5'-diphosphate + [thioredoxin]-disulfide + H2O = a ribonucleoside 5'-diphosphate + [thioredoxin]-dithiol [RHEA:23252]
Other members. Genes: EHT25_13570 (A0A3P1BTS8)
